Organism: Rhodobacter capsulatus SB 1003. Proteins placed by automatic annotation (unreviewed entries).

Member: hydroxymethylbilane synthase (EC 2.5.1.61). Genes: hemC (RCAP_rcc01173, D5ARR0)
  4 porphobilinogen + H2O = hydroxymethylbilane + 4 NH4(+) [RHEA:13185]
Member: isopentenyl-diphosphate Delta-isomerase (EC 5.3.3.2). Genes: idi (RCAP_rcc00028, D5AKF1)
  isopentenyl diphosphate = dimethylallyl diphosphate [RHEA:23284]
Member: 3,8-divinyl protochlorophyllide a 8-vinyl-reductase (NADPH) (EC 1.3.1.75). Genes: RCAP_rcc03260 (D5ARW2)
  protochlorophyllide a + NADP(+) = 3,8-divinyl protochlorophyllide a + NADPH + H(+) [RHEA:48884]

Pathway: chlorophyll biosynthesis (porphyrin-containing compound metabolism) in Rhodobacter capsulatus SB 1003.
